One subsystem of Gut microbiome atlas model msp_0270, a genome-scale metabolic model of unclassified Clostridiales 5 (metagenomic species pangenome msp_0270): 11 reactions.
The model file names no subsystems; reactions are grouped by the subsystem or pathway that their identifiers have in BiGG, VMH, KEGG or MetaCyc, so a group may be only a fragment of its pathway.

1. butyraldehyde:NAD+ oxidoreductase (CoA-acetylating), EC 1.2.1.10, 1.2.1.57
   NAD + CoA + Butanal -> NADH + H+ + Butyryl-CoA  (cytosol)

2. Butanoyl-CoA:orthophosphate butanoyltransferase, EC 2.3.1.19
   Phosphate + H+ + Butyryl-CoA <-> CoA + Butanoylphosphate  (cytosol)

3. ATP:butyrate 1-phosphotransferase, EC 2.7.2.7
   ADP + Butanoylphosphate -> ATP + H+ + Butyrate  (cytosol)

4. 4-Hydroxybutanoate:NAD+ oxidoreductase, EC 1.1.1.61
   NADH + H+ + 4-Oxobutanoate -> NAD + 4-Hydroxybutanoate  (cytosol)

5. acetyl-CoA: 4-hydroxybutanoate CoA transferase, EC 2.8.3.-
   Acetyl-CoA + 4-Hydroxybutanoate <-> Acetate + 4-Hydroxybutyryl-CoA  (cytosol)

6. 4-hydroxybutyryl-CoA dehydratase, EC 4.2.1.120
   4-Hydroxybutyryl-CoA <-> H2O + 3-Butenoyl-CoA  (cytosol)

7. Vinylacetyl-CoA delta3-delta2-isomerase, EC 5.3.3.3
   3-Butenoyl-CoA <-> Crotonyl-CoA  (cytosol)

8. Acetoin:NAD+ oxidoreductase, EC 1.1.1.5, 1.1.1.4
   NADH + H+ + DTYL -> NAD + ACTN  (cytosol)

9. (S,S)-Butane-2,3-diol:NAD+ oxidoreductase, EC 1.1.1.76
   NADH + H+ + ACTN -> NAD + (S,S)-2,3-Butanediol  (cytosol)

10. rxn02527, EC 1.1.1.-
   NADH + H+ + Butanal -> NAD + n-Butanol  (cytosol)

11. rxn02528, EC 1.1.1.-
   NADPH + H+ + Butanal <-> NADP + n-Butanol  (cytosol)

Subsystem: Butanoate metabolism